Pectin degradation in Xanthomonas hyacinthi

Class: Glycan metabolism. Proteins placed by automatic annotation (unreviewed entries).

Sub-pathway: 2-dehydro-3-deoxy-D-gluconate from pectin
Step 4 of 5: 5-dehydro-4-deoxy-D-glucuronate isomerase (EC 5.3.1.17). Genes: XhyaCFBP1156_08910 (A0A2S7EXL1)
  5-dehydro-4-deoxy-D-glucuronate = 3-deoxy-D-glycero-2,5-hexodiulosonate [RHEA:23896]
